Lipoprotein biosynthesis (signal peptide cleavage) in Pantoea deleyi

Class: Protein modification. Proteins placed by automatic annotation (unreviewed entries).

Other members. Genes: lspA (FJW01_08730, A0A506QAF9)
